Phosphatidylglycerol biosynthesis in Chitinasiproducens palmae

Class: Phospholipid metabolism. Proteins placed by automatic annotation (unreviewed entries).

Sub-pathway: phosphatidylglycerol from CDP-diacylglycerol
Step 2 of 2: phosphatidylglycerophosphatase (EC 3.1.3.27). Genes: SAMN05216551_108164 (A0A1H2PRK5)
  a 1,2-diacyl-sn-glycero-3-phospho-(1'-sn-glycero-3'-phosphate) + H2O = a 1,2-diacyl-sn-glycero-3-phospho-(1'-sn-glycerol) + phosphate [RHEA:33751]
